One subsystem of AGORA2 Bacteroides fragilis str 3397 T10, a genome-scale metabolic model of Bacteroides fragilis str 3397 T10, version 2.01: 9 reactions and 13 genes.

1. anthranilate synthase, EC 4.1.3.27
   chorismate + L-glutamine → anthranilate + L-glutamate + H+ + Pyruvate  (cytosol)
   Genes: Bacteroides_fragilis_str_3397_T10.RAST.CDS.6275 and (Bacteroides_fragilis_str_3397_T10.RAST.CDS.6274 or Bacteroides_fragilis_str_3397_T10.RAST.CDS.2596)
   MetaNetX MNXR32743

2. anthranilate phosphoribosyltransferase, EC 2.4.2.18
   anthranilate + 5-Phospho-alpha-D-ribose 1-diphosphate → Diphosphate + N-(5-Phospho-D-ribosyl)anthranilate  (cytosol)
   Genes: Bacteroides_fragilis_str_3397_T10.RAST.CDS.863 or Bacteroides_fragilis_str_3397_T10.RAST.CDS.6276
   MetaNetX MNXR68365

3. phosphoribosylanthranilate isomerase, EC 5.3.1.24
   N-(5-Phospho-D-ribosyl)anthranilate ⇌ 1-(2-Carboxyphenylamino)-1-deoxy-D-ribulose 5-phosphate  (cytosol)
   Genes: Bacteroides_fragilis_str_3397_T10.RAST.CDS.6278 or Bacteroides_fragilis_str_3397_T10.RAST.CDS.2518
   MetaNetX MNXR4422

4. indole-3-glycerol-phosphate synthase, EC 4.1.1.48
   1-(2-Carboxyphenylamino)-1-deoxy-D-ribulose 5-phosphate + H+ → C-(3-Indolyl)-glycerol 3-phosphate + CO2 + H2O  (cytosol)
   Genes: Bacteroides_fragilis_str_3397_T10.RAST.CDS.2519 or Bacteroides_fragilis_str_3397_T10.RAST.CDS.6277
   MetaNetX MNXR3091

5. tryptophan synthase (indoleglycerol phosphate), EC 4.2.1.20
   C-(3-Indolyl)-glycerol 3-phosphate + L-serine → Glyceraldehyde 3-phosphate + H2O + L-tryptophan  (cytosol)
   Genes: (Bacteroides_fragilis_str_3397_T10.RAST.CDS.6273 or Bacteroides_fragilis_str_3397_T10.RAST.CDS.2511) and Bacteroides_fragilis_str_3397_T10.RAST.CDS.6279
   MetaNetX MNXR7565

6. (1S,2R)-1-C-(indol-3-yl)glycerol 3-phosphate, EC 4.2.1.20
   C-(3-Indolyl)-glycerol 3-phosphate ⇌ Glyceraldehyde 3-phosphate + Indole  (cytosol)
   Genes: Bacteroides_fragilis_str_3397_T10.RAST.CDS.6279 and (Bacteroides_fragilis_str_3397_T10.RAST.CDS.6273 or Bacteroides_fragilis_str_3397_T10.RAST.CDS.2511)
   MetaNetX MNXR9546

7. tryptophan synthase (indole), EC 4.2.1.122, 4.2.1.20
   Indole + L-serine → H2O + L-tryptophan  (cytosol)
   Genes: (Bacteroides_fragilis_str_3397_T10.RAST.CDS.6273 or Bacteroides_fragilis_str_3397_T10.RAST.CDS.2511) and Bacteroides_fragilis_str_3397_T10.RAST.CDS.6279

8. Tryptophanase (L-tryptophan) irreversible
   H2O + L-tryptophan → Indole + Ammonium + Pyruvate  (cytosol)
   Genes: Bacteroides_fragilis_str_3397_T10.RAST.CDS.2938

9. anthranilate synthase 2, EC 4.1.3.27
   chorismate + Ammonium → anthranilate + H2O + H+ + Pyruvate  (cytosol)
   Genes: (Bacteroides_fragilis_str_3397_T10.RAST.CDS.2596 or Bacteroides_fragilis_str_3397_T10.RAST.CDS.6274) and Bacteroides_fragilis_str_3397_T10.RAST.CDS.6275
   MetaNetX MNXR81688

Genes: Bacteroides_fragilis_str_3397_T10.RAST.CDS.863, Bacteroides_fragilis_str_3397_T10.RAST.CDS.6276, Bacteroides_fragilis_str_3397_T10.RAST.CDS.6275, Bacteroides_fragilis_str_3397_T10.RAST.CDS.6274, Bacteroides_fragilis_str_3397_T10.RAST.CDS.2596, Bacteroides_fragilis_str_3397_T10.RAST.CDS.2519, Bacteroides_fragilis_str_3397_T10.RAST.CDS.6277, Bacteroides_fragilis_str_3397_T10.RAST.CDS.6278, Bacteroides_fragilis_str_3397_T10.RAST.CDS.2518, Bacteroides_fragilis_str_3397_T10.RAST.CDS.2938, Bacteroides_fragilis_str_3397_T10.RAST.CDS.6273, Bacteroides_fragilis_str_3397_T10.RAST.CDS.2511, Bacteroides_fragilis_str_3397_T10.RAST.CDS.6279

Subsystem: Tryptophan metabolism